# Naphthalene degradation - Mucilaginibacter celer
KEGG pathway muh00626
Organism: Mucilaginibacter celer (Prokaryotes > Bacteria > Bacteroidota > Mucilaginibacter)
Derived from the reference map by orthology, which does not show that the pathway is active here.
Class: Metabolism > Xenobiotics biodegradation and metabolism

Reactions
1-Hydroxymethylnaphthalene => 1-Naphthaldehyde. 1-Hydroxymethylnaphthalene + NAD+ <=> 1-Naphthaldehyde + NADH + H+ (R06917, EC 1.1.1.1). Catalysed by S-(hydroxymethyl)glutathione dehydrogenase / alcohol dehydrogenase: HYN43_007870; alcohol dehydrogenase, propanol-preferring: adhP (HYN43_007495).
(2-Naphthyl)methanol => 2-Naphthaldehyde. (2-Naphthyl)methanol + NAD+ <=> 2-Naphthaldehyde + NADH + H+ (R06927, EC 1.1.1.1). Catalysed by S-(hydroxymethyl)glutathione dehydrogenase / alcohol dehydrogenase: HYN43_007870; alcohol dehydrogenase, propanol-preferring: adhP.
